Starch and sucrose metabolism - Colletotrichum higginsianum
KEGG pathway chig00500
Organism: Colletotrichum higginsianum (Eukaryotes > Fungi > Ascomycetes > Sordariomycetes)
Derived from the reference map by orthology, which does not show that the pathway is active here.
Class: Metabolism > Carbohydrate metabolism

[Glycogen biosynthesis, glucose-1P => glycogen/starch (module M00854, complete in this genome)]
1) D-Glucose 1-phosphate => UDP-glucose. UTP + D-Glucose 1-phosphate <=> Diphosphate + UDP-glucose (R00289, EC 2.7.7.9). Catalysed by UTP--glucose-1-phosphate uridylyltransferase: CH63R_01083.
2) UDP-glucose => Amylose. UDP-glucose + Amylose <=> UDP + Amylose (R00292, EC 2.4.1.11). Catalysed by glycogen synthase: CH63R_04134; glycogenin: CH63R_04287, CH63R_12987.
3) From the substrate of step 1: D-Glucose 1-phosphate => ADP-glucose. Reaction R00948. No gene is listed for this step.
4) ADP-glucose => Amylose. Reaction R02421. No gene is listed for this step.
5) Amylose <=> Starch (R02110, EC 2.4.1.18). Catalysed by 1,4-alpha-glucan branching enzyme: CH63R_12680.

[Glycogen degradation, glycogen => glucose-6P (module M00855, complete in this genome)]
1) Starch => D-Glucose 1-phosphate. Starch + Orthophosphate <=> Amylose + D-Glucose 1-phosphate (R02111, EC 2.4.1.1). Catalysed by glycogen phosphorylase: CH63R_04607; glycogen debranching enzyme: CH63R_11243.
2) D-Glucose 1-phosphate <=> D-Glucose 6-phosphate (R08639, EC 5.4.2.2). Catalysed by phosphoglucomutase: CH63R_11617.

[Further reactions]
- D-Glucose => D-Glucose 6-phosphate. ATP + D-Glucose <=> ADP + D-Glucose 6-phosphate (R00299, EC 2.7.1.1). Catalysed by hexokinase: CH63R_00761, CH63R_03744, CH63R_07138, CH63R_08064.
- alpha,alpha-Trehalose => D-Glucose. alpha,alpha-Trehalose + H2O <=> 2 D-Glucose (R00010, EC 3.2.1.28). Catalysed by alpha,alpha-trehalase: CH63R_01099, CH63R_08944.
- D-Glucose 6-phosphate <=> D-Fructose 6-phosphate (R00771, EC 5.3.1.9). Catalysed by glucose-6-phosphate isomerase: CH63R_13524.
- UDP-glucose + D-Glucose 6-phosphate => alpha,alpha'-Trehalose 6-phosphate. UDP-glucose + alpha-D-Glucose 6-phosphate <=> UDP + alpha,alpha'-Trehalose 6-phosphate (R02737, EC 2.4.1.15). Catalysed by trehalose 6-phosphate synthase: CH63R_01395; trehalose 6-phosphate synthase/phosphatase: CH63R_01694.
- alpha,alpha'-Trehalose 6-phosphate => alpha,alpha-Trehalose. alpha,alpha'-Trehalose 6-phosphate + H2O <=> alpha,alpha-Trehalose + Orthophosphate (R02778, EC 3.1.3.12). Catalysed by trehalose 6-phosphate synthase/phosphatase: CH63R_01694.
- Cellulose => Cellobiose. Cellulose + H2O <=> Cellulose + Cellobiose (R02886, EC 3.2.1.91). Catalysed by cellulose 1,4-beta-cellobiosidase: CH63R_00187, CH63R_01719, CH63R_06087, CH63R_07988, CH63R_11227; cellulose 1,4-beta-cellobiosidase: CH63R_05458, CH63R_13197, CH63R_13406.
- Cellobiose => D-Glucose. Cellobiose + H2O <=> 2 D-Glucose (R00306, EC 3.2.1.21). Catalysed by beta-glucosidase: CH63R_02654, CH63R_03396; beta-glucosidase: CH63R_00002, CH63R_00293, CH63R_00890, CH63R_01696, CH63R_03457, CH63R_04042, CH63R_05300, CH63R_05610, CH63R_05905, CH63R_06987, CH63R_07959, CH63R_08058, CH63R_08406, CH63R_09403, CH63R_09708, CH63R_10644, CH63R_11149, CH63R_12410, CH63R_13130, CH63R_13179, CH63R_13468, CH63R_13774, CH63R_13837.
- Cellulose => Cellodextrin. Cellulose + H2O <=> Cellulose + Cellodextrin (R11307, EC 3.2.1.4). Catalysed by endoglucanase: CH63R_01004, CH63R_02031, CH63R_02540, CH63R_03136, CH63R_05438, CH63R_10970, CH63R_11972; cellulase: CH63R_00105, CH63R_12444.
- Cellodextrin => Cellobiose + D-Glucose. Cellodextrin + (n-2) H2O <=> (n-2) D-Glucose + Cellobiose (R02887, EC 3.2.1.21). Catalysed by beta-glucosidase: CH63R_02654, CH63R_03396; beta-glucosidase: CH63R_00002, CH63R_00293, CH63R_00890, CH63R_01696, CH63R_03457, CH63R_04042, CH63R_05300, CH63R_05610, CH63R_05905, CH63R_06987, CH63R_07959, CH63R_08058, CH63R_08406, CH63R_09403, CH63R_09708, CH63R_10644, CH63R_11149, CH63R_12410, CH63R_13130, CH63R_13179, CH63R_13468, CH63R_13774, CH63R_13837.
- Cellodextrin <=> Cellobiose (R11308, EC 3.2.1.4, 3.2.1.91). Catalysed by endoglucanase: CH63R_01004, CH63R_02031, CH63R_02540, CH63R_03136, CH63R_05438, CH63R_10970, CH63R_11972; cellulose 1,4-beta-cellobiosidase: CH63R_00187, CH63R_01719, CH63R_06087, CH63R_07988, CH63R_11227; cellulase: CH63R_00105, CH63R_12444; cellulose 1,4-beta-cellobiosidase: CH63R_05458, CH63R_13197, CH63R_13406.
- ADP-glucose => D-Glucose 1-phosphate. ADP-glucose + H2O <=> AMP + D-Glucose 1-phosphate (R00951, EC 3.6.1.21). Catalysed by ADP-sugar diphosphatase: CH63R_07330.
- Starch => D-Glucose. Starch + H2O <=> D-Glucose + Starch (R01790, EC 3.2.1.3). Catalysed by glucoamylase: CH63R_07722, CH63R_10111.
- Starch <=> Dextrin + Maltose (R02112, EC 3.2.1.1). Catalysed by alpha-amylase: CH63R_00594, CH63R_02208, CH63R_05401, CH63R_08165, CH63R_10784, CH63R_13266.
- Maltose => D-Glucose. Maltose + H2O <=> 2 D-Glucose (R00028, EC 3.2.1.20). Catalysed by alpha-glucosidase: CH63R_00462, CH63R_06054, CH63R_09393.
- Dextrin => D-Glucose. Dextrin + H2O <=> D-Glucose + Dextrin (R01791, EC 3.2.1.10, 3.2.1.3). Catalysed by glucoamylase: CH63R_07722, CH63R_10111; oligo-1,6-glucosidase: CH63R_02259, CH63R_08513.
- Maltodextrin => Maltose. Maltodextrin + H2O <=> Maltose (R11262, EC 3.2.1.1). Catalysed by alpha-amylase: CH63R_00594, CH63R_02208, CH63R_05401, CH63R_08165, CH63R_10784, CH63R_13266.
- Sucrose => D-Glucose + D-Fructose. Sucrose + H2O <=> D-Fructose + D-Glucose (R00801, EC 3.2.1.10, 3.2.1.20, 3.2.1.26). Catalysed by oligo-1,6-glucosidase: CH63R_02259, CH63R_08513; alpha-glucosidase: CH63R_00462, CH63R_06054, CH63R_09393; beta-fructofuranosidase: CH63R_01275, CH63R_12459.
- D-Fructose => D-Fructose 6-phosphate. ATP + D-Fructose <=> ADP + D-Fructose 6-phosphate (R00760, EC 2.7.1.1). Catalysed by hexokinase: CH63R_00761, CH63R_03744, CH63R_07138, CH63R_08064.
- Sucrose 6-phosphate => D-Fructose + D-Glucose 6-phosphate. Sucrose 6-phosphate + H2O <=> D-Fructose + D-Glucose 6-phosphate (R03921, EC 3.2.1.26). Catalysed by beta-fructofuranosidase: CH63R_01275, CH63R_12459.
- Isomaltose => D-Glucose. Isomaltose + H2O <=> alpha-D-Glucose + D-Glucose (R01718, EC 3.2.1.10). Catalysed by oligo-1,6-glucosidase: CH63R_02259, CH63R_08513.
- UDP-glucose => 1,3-beta-D-Glucan. UDP-glucose + 1,3-beta-D-Glucan <=> UDP + 1,3-beta-D-Glucan (R03118, EC 2.4.1.34). Catalysed by 1,3-beta-glucan synthase: CH63R_11903.
- 1,3-beta-D-Glucan => D-Glucose. 1,3-beta-D-Glucan + H2O <=> D-Glucose + 1,3-beta-D-Glucan (R00308, EC 3.2.1.39, 3.2.1.58). Catalysed by glucan endo-1,3-beta-D-glucosidase: CH63R_01877, CH63R_03863, CH63R_04770, CH63R_13739; glucan 1,3-beta-glucosidase: CH63R_07032, CH63R_08043, CH63R_09919.
- beta-D-Glucoside => D-Glucose. beta-D-Glucoside + H2O <=> D-Glucose + ROH (R03527, EC 3.2.1.21). Catalysed by beta-glucosidase: CH63R_02654, CH63R_03396; beta-glucosidase: CH63R_00002, CH63R_00293, CH63R_00890, CH63R_01696, CH63R_03457, CH63R_04042, CH63R_05300, CH63R_05610, CH63R_05905, CH63R_06987, CH63R_07959, CH63R_08058, CH63R_08406, CH63R_09403, CH63R_09708, CH63R_10644, CH63R_11149, CH63R_12410, CH63R_13130, CH63R_13179, CH63R_13468, CH63R_13774, CH63R_13837.

[Other genes on the map]
- CH63R_11134: trehalose 6-phosphate synthase complex regulatory subunit [K22337]

[Compounds on the reference map, across all species]
UDP-glucose; D-Glucose; D-Fructose 6-phosphate; Sucrose; D-Glucose 6-phosphate; D-Fructose; D-Glucose 1-phosphate; Cellobiose; Maltose; Isomaltose; Starch; Dextran; GDP-glucose; ADP-glucose; CDP-glucose; beta-D-Glucose 1-phosphate; alpha,alpha'-Trehalose 6-phosphate; Amylose; Dextrin; Cellulose; beta-D-Glucoside; 1,3-beta-D-Glucan; Cyclomaltodextrin; alpha,alpha-Trehalose; alpha-D-Glucose 1,6-bisphosphate; Levanbiose; Cellodextrin; Maltodextrin; Sucrose 6'-phosphate; Maltose 6'-phosphate; (2,1-beta-D-Fructosyl)n; 6-Phospho-beta-D-glucosyl-(1,4)-D-glucose; 3-Ketosucrose; Levan; 1-alpha-D-[(1->4)-alpha-D-Glucosyl](n-1)-alpha-D-glucopyranoside; Sucrose 6-phosphate; alpha-Maltose 1-phosphate

[Modules complete in this genome]
- Glycogen degradation, glycogen => glucose-6P (M00855)
- Glycogen biosynthesis, glucose-1P => glycogen/starch (M00854)

[Related pathways]
- Glycolysis / Gluconeogenesis; Amino sugar and nucleotide sugar metabolism
